Apoo
Organism: Mus musculus (translated from human by orthology)
Evidence: text mining, prediction, high-throughput screens or automatic expansion of pathway diagrams; not curated as such by hand
Identifier: Q9DCZ4
Protein name: MICOS complex subunit Mic26

Text-mined or predicted regulation:
1. Transcription factors without a cited paper, each regulates transcription of Apoo: Cebpa, Ctcf, E2f1, Ets1, Fos, Hnf4a, Mitf, Stat1, Tfap2c, Tp53 [PAZAR, DoRothEA confidence D]; Foxa1 [HOCOMOCO, JASPAR, PAZAR, DoRothEA confidence C]; Rad21 [ENCODE-proximal]